L-isoleucine biosynthesis in Penicillium solitum

Class: Amino-acid biosynthesis. Proteins placed by automatic annotation (unreviewed entries).

Sub-pathway: 2-oxobutanoate from L-threonine
Step 1 of 1: threonine ammonia-lyase (EC 4.3.1.19). Genes: PENSOL_c002G05152 (A0A1V6RMA8)
  L-threonine = 2-oxobutanoate + NH4(+) [RHEA:22108]

Sub-pathway: L-isoleucine from 2-oxobutanoate
Step 1 of 4: acetolactate synthase (EC 2.2.1.6). Genes: PENSOL_c030G07807 (A0A1V6QX90)
  2 pyruvate + H(+) = (2S)-2-acetolactate + CO2 [RHEA:25249]
Step 2 of 4: ketol-acid reductoisomerase (NADP(+)) (EC 1.1.1.86); ketol-acid reductoisomerase [NAD(P)(+)] (EC 1.1.1.383). Genes: PENSOL_c015G02259 (A0A1V6R590)
  (2R)-2,3-dihydroxy-3-methylbutanoate + NADP(+) = (2S)-2-acetolactate + NADPH + H(+) [RHEA:22068]
  (2R,3R)-2,3-dihydroxy-3-methylpentanoate + NADP(+) = (S)-2-ethyl-2-hydroxy-3-oxobutanoate + NADPH + H(+) [RHEA:13493]
Step 3 of 4: dihydroxy-acid dehydratase (EC 4.2.1.9). Genes: PENSOL_c089G09649 (A0A1V6QB09), PENSOL_c013G09569 (A0A1V6R730), PENSOL_c006G01443 (A0A1V6RDF6)
  (2R,3R)-2,3-dihydroxy-3-methylpentanoate = (S)-3-methyl-2-oxopentanoate + H2O [RHEA:27694]
  (2R)-2,3-dihydroxy-3-methylbutanoate = 3-methyl-2-oxobutanoate + H2O [RHEA:24809]

Not placed at a step:
Other members. Genes: PENSOL_c022G04478 (A0A1V6R0Q5)
